Pathway: Homologous recombination - Bacillus licheniformis ATCC 14580
KEGG pathway bli03440
Organism: Bacillus licheniformis ATCC 14580 (Prokaryotes > Bacteria > Bacilli > Bacillus)
Genes are placed on KEGG's reference pathway by orthology. The organism may not use every step.
Class: Genetic Information Processing > Replication and repair

[Genes]
  recJ (BL01127): RecJ exonuclease [K07462; EC 3.1.-.-]
  ssb (BL00099): single-strand DNA-binding protein [K03111]
  ywpH (BL02493): Single-strand binding protein [K03111]
  ssb (BL00991): single-strand DNA-binding protein [K03111]
  recF (BL00079): DNA repair RecF [K03629]
  recO (BL03675): RecO [K03584]
  recR (BL02359): DNA repair protein RecR [K06187]
  recA (BL05164): multifunctional SOS repair regulator [K03553]
  polA (BL00394): DNA polymerase I [K02335; EC 2.7.7.7]
  ruvA (BL01144): Holliday junction DNA helicase [K03550]
  ruvB (BL01143): Holliday junction DNA helicase [K03551; EC 5.6.2.4]
  recG (BL02311): ATP-dependent DNA helicase [K03655; EC 5.6.2.4]
  yrrC (BL02037): putative exodeoxyribonuclease V alpha subunit YrrC [K03581; EC 3.1.11.5]
  dnaE (BL00408): DNA polymerase III (alpha subunit) [K02337; EC 2.7.7.7]
  polC (BL01234): DNA polymerase III (alpha subunit) [K03763; EC 2.7.7.7]
  dnaN (BL00077): DNA polymerase III (beta subunit) [K02338; EC 2.7.7.7]
  dnaX (BL02357): DNA polymerase III (gamma and tau subunits) [K02343; EC 2.7.7.7]
  holA (BL02088): DNA polymerase III clamp loader subunit, C-terminal [K02340; EC 2.7.7.7]
  holB (BL00541): DNA polymerase III (delta' subunit) [K02341; EC 2.7.7.7]
  priA (BL02296): primosomal replication factor Y (primosomal protein N') [K04066; EC 5.6.2.4]
